# Viral life cycle - HIV-1 - Zonotrichia albicollis (white-throated sparrow)
KEGG pathway zab03250
Organism: Zonotrichia albicollis (white-throated sparrow) (Eukaryotes > Animals > Birds > Passeriformes)
The steps and any description are KEGG's general ones. This genome's genes are matched to them by orthology.
Class: Genetic Information Processing > Information processing in viruses

Interactions and regulation (reference wiring, genes placed by orthology)
  HGS binds TSG101.
  PPIA binds TNPO3.
  TNPO3 binds CPSF7/CPSF6.
  CPSF7/CPSF6 binds TNPO3.
  TNPO3 binds PPIA.
  RAN binds XPO1.
  AFF4 binds CDK9, CCNT2/CCNT1, ELL/106629462 [ELL] and MLLT1/MLLT3.
  CDK9 phosphorylates NELFA/NELFB/NELFCD and SUPT4H1.

Genes
  102062994: C-C chemokine receptor type 5 [K04180]
  106629173: C-C chemokine receptor type 5 isoform X2 [K04180]
  CXCR4 (102060444): C-X-C chemokine receptor type 4 [K04189]
  CD4 (102073639): T-cell surface glycoprotein CD4 [K06454]
  MAP1B (102066853): microtubule-associated protein 1B [K10429]
  MAP1A (102069434): microtubule-associated protein 1A isoform X1 [K10429]
  BICD2 (102061229): protein bicaudal D homolog 2 isoform X1 [K18739]
  BICD1 (102073107): protein bicaudal D homolog 1 isoform X1 [K18739]
  SAMHD1 (102070493): deoxynucleoside triphosphate triphosphohydrolase SAMHD1 [K22544; EC 3.1.5.-]
  PSIP1 (102071062): PC4 and SFRS1-interacting protein [K25057]
  PIN1 (102063699): peptidyl-prolyl cis-trans isomerase NIMA-interacting 1 [K09578; EC 5.2.1.8]
  SMARCB1 (102067278): SWI/SNF-related matrix-associated actin-dependent regulator of chromatin subfamily B member 1 [K11648]
  PPIA (102074183): peptidyl-prolyl cis-trans isomerase A [K03767; EC 5.2.1.8]
  CPSF7 (102063978): cleavage and polyadenylation specificity factor subunit 7 [K14398]
  CPSF6 (102064283): cleavage and polyadenylation specificity factor subunit 6 [K14398]
  TNPO3 (102063925): transportin-3 [K15436]
  102066020: interferon-induced GTP-binding protein Mx [K14754]
  RGPD4 (102073813): ranBP2-like and GRIP domain-containing protein 4 isoform X1 [K12172; EC 2.3.2.-]
  NUP153 (102075224): nuclear pore complex protein Nup153 [K14296]
  EP300 (102069892): histone acetyltransferase p300 [K04498; EC 2.3.1.48]
  CREBBP (102067803): CREB-binding protein [K04498; EC 2.3.1.48]
  KAT2B (102070579): histone acetyltransferase KAT2B [K06062; EC 2.3.1.48]
  KAT2A (102063153): histone acetyltransferase KAT2A [K06062; EC 2.3.1.48]
  CDK9 (102064877): cyclin-dependent kinase 9 [K02211; EC 2.7.11.22, 2.7.11.23]
  CCNT2 (102061659): cyclin-T2 isoform X1 [K15188]
  CCNT1 (102065621): cyclin-T1 [K15188]
  AFF4 (102070854): AF4/FMR2 family member 4 [K15185]
  106629462: RNA polymerase II elongation factor ELL2 [K15183]
  ELL (102067577): RNA polymerase II elongation factor ELL isoform X2 [K15183]
  MLLT1 (102060896): protein ENL [K15187]
  MLLT3 (102073020): protein AF-9 [K15187]
  NELFA (102062650): negative elongation factor A [K15179]
  NELFB (102068942): negative elongation factor B [K15180]
  NELFCD (102064633): negative elongation factor C/D isoform X2 [K15181]
  SUPT4H1 (102062257): transcription elongation factor SPT4 [K15171]
  XPO1 (102068691): exportin-1 [K14290]
  RAN (102065008): GTP-binding nuclear protein Ran [K07936]
  FURIN (102070919): furin [K01349; EC 3.4.21.75]
  SERINC3 (102061792): serine incorporator 3 [K25661]
  SERINC5 (102069645): serine incorporator 5 [K25655]
  HGS (102071435): hepatocyte growth factor-regulated tyrosine kinase substrate [K12182]
  TSG101 (102072349): tumor susceptibility gene 101 protein [K12183]
  CHMP6 (102067934): charged multivesicular body protein 6 [K12195]
  CHMP4B (102068946): charged multivesicular body protein 4b [K12194]
  PDCD6IP (102062943): programmed cell death 6-interacting protein isoform X1 [K12200]
  VPS4A (102071083): vacuolar protein sorting-associated protein 4A [K12196]
  VPS4B (102062220): vacuolar protein sorting-associated protein 4B isoform X1 [K12196]
